Transport in Corynebacterium hindlerae
Subsystem of 699041.3 (emmamglass/ProbioticsAndWomensHealth), a genome-scale metabolic model of Corynebacterium hindlerae. It holds 38 reactions.
The model file names no subsystems; reactions are grouped by the subsystem or pathway that their identifiers have in BiGG, VMH, KEGG or MetaCyc, so a group may be only a fragment of its pathway.

1. Folate Transport (Plasma Membrane)
   Folate [extracellular] <=> Folate [cytosol]

2. Cotransport of L-leucine and H+
   2 H+ [extracellular] + 2 L-Leucine [extracellular] <=> 2 H+ [cytosol] + 2 L-Leucine [cytosol]

3. Cotransport of L-methionine and H+
   2 L-Methionine [extracellular] + 2 H+ [extracellular] <=> 2 L-Methionine [cytosol] + 2 H+ [cytosol]

4. ATP phosphohydrolase (polar-amino-acid-importing), EC 3.6.3.21
   H2O [extracellular] + L-Tyrosine [extracellular] + ATP [cytosol] => ADP [cytosol] + Phosphate [cytosol] + H+ [cytosol] + L-Tyrosine [cytosol]

5. Biotin ABC transporter
   BIOT [extracellular] + H2O [extracellular] + ATP [cytosol] => ADP [cytosol] + Phosphate [cytosol] + H+ [cytosol] + BIOT [cytosol]

6. Rxnbwi-115367.Ce
   Co2+ [extracellular] + H2O [extracellular] + ATP [cytosol] <=> ADP [cytosol] + Phosphate [cytosol] + H+ [cytosol] + Co2+ [cytosol]

7. Mg2+-Importing Atpase, EC 3.6.3.2, 7.2.2.m
   Mg [extracellular] + H2O [extracellular] + ATP [cytosol] => ADP [cytosol] + Phosphate [cytosol] + H+ [cytosol] + Mg [cytosol]

8. Vitamin B6 Transport (Plasma Membrane)
   Pyridoxol [extracellular] <=> Pyridoxol [cytosol]

9. Trithionate Reductase
   Trithionate [extracellular] + Menaquinol 8 [extracellular] <=> Menaquinone 8 [cytosol] + Sulfite [cytosol] + H2S2O3 [cytosol]

10. Fructose-6-phosphate transport via phosphate antiport
   D-fructose-6-phosphate [extracellular] + 2 Phosphate [extracellular] <=> 2 Phosphate [cytosol] + D-fructose-6-phosphate [cytosol]

11. D-Fructose 6-phosphate transport via proton symport
   H+ [extracellular] + D-fructose-6-phosphate [extracellular] <=> H+ [cytosol] + D-fructose-6-phosphate [cytosol]

12. Nonpolar-Amino-Acid-Transporting Atpase, EC 3.6.3.22
   L-Valine [extracellular] + H2O [extracellular] + ATP [cytosol] => ADP [cytosol] + Phosphate [cytosol] + H+ [cytosol] + L-Valine [cytosol]

13. deoxycytidine transport via diffusion (extracellular to periplasm)
   Deoxycytidine [extracellular] <=> Deoxycytidine [cytosol]

14. adenosine transport via diffusion (extracellular to periplasm)
   Adenosine [extracellular] <=> Adenosine [cytosol]

15. tryptophan uptake
   L-Tryptophan [extracellular] <=> L-Tryptophan [cytosol]

16. calcium efflux  via ABC system, EC 3.6.3.-, 3.6.3.8, 7.2.2.h
   Ca2+ [extracellular] + H2O [extracellular] + ATP [cytosol] <=> Ca2+ [cytosol] + ADP [cytosol] + Phosphate [cytosol] + H+ [cytosol]

17. Cotransport of L-phenylalanine and H+
   2 L-Phenylalanine [extracellular] + 2 H+ [extracellular] <=> 2 L-Phenylalanine [cytosol] + 2 H+ [cytosol]

18. Riboflavin permease
   Riboflavin [extracellular] <=> Riboflavin [cytosol]

19. Nicotinamide Transport
   Nicotinamide [extracellular] <=> Nicotinamide [cytosol]

20. Chloride/Proton Antiport
   2 Cl- [extracellular] + H+ [extracellular] <=> H+ [cytosol] + 2 Cl- [cytosol]

21. Light_rxn_1
   2 NADPH [cytosol] + O2 [cytosol] + 14 H+ [cytosol] => 2 H2O [extracellular] + 2 NADP [cytosol] + 12 H+ [extracellular]

22. Thiamine transport via diffusion (extracellular to periplasm)
   Thiamin [extracellular] <=> Thiamin [cytosol]

23. sodium proton antiporter (H:NA is 1.5) (periplasm)
   3 H+ [extracellular] + 2 Na+ [extracellular] <=> 3 H+ [cytosol] + 2 Na+ [cytosol]

24. manganese transport in via permease (no H+)
   Mn2+ [extracellular] <=> Mn2+ [cytosol]

25. Nitrite reductase (Menaquinol-8)
   H+ [extracellular] + Nitrite [extracellular] + 3 Menaquinol 8 [extracellular] => 2 H2O [cytosol] + NH3 [cytosol] + 3 Menaquinone 8 [cytosol]

26. L-Lysine Transport Out Via Proton Antiport Reversible
   L-Lysine [extracellular] + H+ [extracellular] <=> L-Lysine [cytosol] + H+ [cytosol]

27. Cotransport of L-histidine and H+
   2 H+ [extracellular] + 2 L-Histidine [extracellular] <=> 2 H+ [cytosol] + 2 L-Histidine [cytosol]

28. Cotransport of L-alanine and H+
   2 L-Alanine [extracellular] + 2 H+ [extracellular] <=> 2 L-Alanine [cytosol] + 2 H+ [cytosol]

29. Aspartate transport via proton symport (2 H) (periplasm)
   L-Aspartate [extracellular] + 2 H+ [extracellular] <=> L-Aspartate [cytosol] + 2 H+ [cytosol]

30. Trans-Rxnbwi-115637.Ce.Maizeexp.Asn_Asn
   H+ [extracellular] + L-Asparagine [extracellular] <=> H+ [cytosol] + L-Asparagine [cytosol]

31. Cotransport of L-glycine and H+
   2 Glycine [extracellular] + 2 H+ [extracellular] <=> 2 Glycine [cytosol] + 2 H+ [cytosol]

32. Cotransport of L-serine and H+
   2 L-Serine [extracellular] + 2 H+ [extracellular] <=> 2 L-Serine [cytosol] + 2 H+ [cytosol]

33. L-threonine transport via diffusion (extracellular to periplasm)
   L-Threonine [extracellular] <=> L-Threonine [cytosol]

34. -
   L-Glutamate [extracellular] + L-Proline [extracellular] <=> L-Glutamate [cytosol] + L-Proline [cytosol]

35. Trans-Rxnbwi-115637.Ce.Maizeexp.Ile_Ile
   H+ [extracellular] + L-Isoleucine [extracellular] <=> H+ [cytosol] + L-Isoleucine [cytosol]

36. Cotransport of L-cysteine and H+
   2 H+ [extracellular] + 2 L-Cysteine [extracellular] <=> 2 H+ [cytosol] + 2 L-Cysteine [cytosol]

37. D-Glucose Transport Via Pep:Pyr Pts
   D-Glucose [extracellular] + Phosphoenolpyruvate [cytosol] => Pyruvate [cytosol] + D-glucose-6-phosphate [cytosol]

38. sodium independent glutamine/arginine exchange
   L-Arginine [extracellular] + L-Glutamine [extracellular] <=> L-Arginine [cytosol] + L-Glutamine [cytosol]